MapMan bin: Chromatin organisation > post-translational histone modification > histone deacetylation > HD1 histone deacetylase family > class-II histone deacetylase
Species: Phyllostachys edulis
Database: MapMan bin assignment (PLAZA 5.0)
Identifier: 12.3.2.1.2
Parent bin: Chromatin organisation > post-translational histone modification > histone deacetylation > HD1 histone deacetylase family

Genes assigned to this bin (7):
- PH02Gene16548
- PH02Gene24795
- PH02Gene20361
- PH02Gene22286
- PH02Gene30276
- PH02Gene30397
- PH02Gene49696
